Pathway: Pyruvate metabolism - Haemophilus pittmaniae
KEGG pathway hpit00620
Organism: Haemophilus pittmaniae (Prokaryotes > Bacteria > other Gammaproteobacteria > Haemophilus)
The steps and any description are KEGG's general ones. This genome's genes are matched to them by orthology.
Class: Metabolism > Carbohydrate metabolism

[Pyruvate oxidation, pyruvate => acetyl-CoA (module M00307, complete in this genome)]
(1) Pyruvate + Thiamin diphosphate => 2-(alpha-Hydroxyethyl)thiamine diphosphate. Pyruvate + Thiamin diphosphate <=> 2-(alpha-Hydroxyethyl)thiamine diphosphate + CO2 (R00014, EC 1.2.4.1). Catalysed by pyruvate dehydrogenase E1 component: aceE (NCTC13334_01348).
(2) 2-(alpha-Hydroxyethyl)thiamine diphosphate + Enzyme N6-(lipoyl)lysine <=> [Dihydrolipoyllysine-residue acetyltransferase] S-acetyldihydrolipoyllysine + Thiamin diphosphate (R03270, EC 1.2.4.1). Catalysed by pyruvate dehydrogenase E1 component: aceE.
(3) [Dihydrolipoyllysine-residue acetyltransferase] S-acetyldihydrolipoyllysine <=> Acetyl-CoA + Enzyme N6-(dihydrolipoyl)lysine. Acetyl-CoA + Enzyme N6-(dihydrolipoyl)lysine <=> CoA + [Dihydrolipoyllysine-residue acetyltransferase] S-acetyldihydrolipoyllysine (R02569, EC 2.3.1.12). Catalysed by pyruvate dehydrogenase E2 component (dihydrolipoyllysine-residue acetyltransferase): aceF (NCTC13334_01349).
- Alternative to steps 1-3: Pyruvate => Acetyl-CoA. Pyruvate + CoA + NAD+ <=> Acetyl-CoA + CO2 + NADH + H+ (R00209, EC 1.2.1.104). Catalysed by pyruvate dehydrogenase E1 component: aceE; dihydrolipoyl dehydrogenase: lpdA (NCTC13334_01350); pyruvate dehydrogenase E2 component (dihydrolipoyllysine-residue acetyltransferase): aceF.
(4) Enzyme N6-(dihydrolipoyl)lysine <=> Enzyme N6-(lipoyl)lysine. Enzyme N6-(dihydrolipoyl)lysine + NAD+ <=> Enzyme N6-(lipoyl)lysine + NADH + H+ (R07618, EC 1.8.1.4). Catalysed by dihydrolipoyl dehydrogenase: lpdA.

[Phosphate acetyltransferase-acetate kinase pathway, acetyl-CoA => acetate (module M00579, complete in this genome)]
(1) Acetyl-CoA <=> Acetyl phosphate. Acetyl-CoA + Orthophosphate <=> CoA + Acetyl phosphate (R00230, EC 2.3.1.8). Catalysed by phosphate acetyltransferase: pta (NCTC13334_01473).
(2) Acetyl phosphate <=> Acetate. ATP + Acetate <=> ADP + Acetyl phosphate (R00315, EC 2.7.2.1). Catalysed by acetate kinase: ackA (NCTC13334_01474).

[CAM (Crassulacean acid metabolism), dark (module M00168, complete in this genome)]
(1) Phosphoenolpyruvate + CO2 => Oxaloacetate. Orthophosphate + Oxaloacetate <=> H2O + Phosphoenolpyruvate + CO2 (R00345, EC 4.1.1.31). Catalysed by phosphoenolpyruvate carboxylase: ppc (NCTC13334_01698).
(2) Oxaloacetate <=> (S)-Malate. (S)-Malate + NAD+ <=> Oxaloacetate + NADH + H+ (R00342, EC 1.1.1.37). Catalysed by malate dehydrogenase: mdh (NCTC13334_01550).

[Further reactions]
- (S)-Malate <=> Pyruvate + CO2. (S)-Malate + NADP+ <=> Pyruvate + CO2 + NADPH + H+ (R00216, EC 1.1.1.40). Catalysed by malate dehydrogenase (oxaloacetate-decarboxylating)(NADP+): maeB (NCTC13334_01890).
- Phosphoenolpyruvate => Pyruvate. ATP + Pyruvate <=> ADP + Phosphoenolpyruvate (R00200, EC 2.7.1.40). Catalysed by pyruvate kinase: pykA (NCTC13334_01808).
- Acetyl phosphate => Acetate. Acetyl phosphate + H2O <=> Acetate + Orthophosphate (R00317, EC 3.6.1.7). Catalysed by acylphosphatase: yccX (NCTC13334_01671).
- Acetyl-CoA + Formate <=> Pyruvate. Acetyl-CoA + Formate <=> CoA + Pyruvate (R00212, EC 2.3.1.54). Catalysed by formate C-acetyltransferase: pflB (NCTC13334_00309).
- Acetyl-CoA => Malonyl-CoA. ATP + Acetyl-CoA + HCO3- <=> ADP + Orthophosphate + Malonyl-CoA (R00742, EC 6.4.1.2). Catalysed by acetyl-CoA carboxylase, biotin carboxylase subunit: accC (NCTC13334_00886); acetyl-CoA carboxylase carboxyl transferase subunit alpha: accA (NCTC13334_01992); acetyl-CoA carboxylase carboxyl transferase subunit beta: accD_2 (NCTC13334_01546); acetyl-CoA carboxylase biotin carboxyl carrier protein: accB (NCTC13334_00885).
- Acetyl-CoA => alpha-Isopropylmalate. alpha-Isopropylmalate + CoA <=> Acetyl-CoA + 3-Methyl-2-oxobutanoic acid + H2O (R01213, EC 2.3.3.13). Catalysed by 2-isopropylmalate synthase: leuA (NCTC13334_02030).
- Pyruvate <=> (R)-Lactate. (R)-Lactate + Quinone <=> Pyruvate + Hydroquinone (R11591, EC 1.1.5.12). Catalysed by D-lactate dehydrogenase (quinone): dld (NCTC13334_01776).
- (R)-Lactate <=> Pyruvate. (R)-Lactate + NAD+ <=> Pyruvate + NADH + H+ (R00704, EC 1.1.1.28). Catalysed by D-lactate dehydrogenase (quinone): dld; D-lactate dehydrogenase: ldhA (NCTC13334_01159).
- Oxaloacetate <=> Phosphoenolpyruvate. ATP + Oxaloacetate <=> ADP + Phosphoenolpyruvate + CO2 (R00341, EC 4.1.1.49). Catalysed by phosphoenolpyruvate carboxykinase (ATP): pckA (NCTC13334_00691).
- Phosphoenolpyruvate => Pyruvate. Nucleoside triphosphate + Pyruvate <=> NDP + Phosphoenolpyruvate (R02320, EC 2.7.1.40). Catalysed by pyruvate kinase: pykA.
- (S)-Malate <=> Fumarate. (S)-Malate <=> Fumarate + H2O (R01082, EC 4.2.1.2). Catalysed by fumarate hydratase, class II: fumC (NCTC13334_01793).
- Fumarate => Succinate. Quinone + Succinate <=> Hydroquinone + Fumarate (R02164, EC 1.3.5.1). Catalysed by succinate dehydrogenase iron-sulfur subunit: frdB (NCTC13334_00172); succinate dehydrogenase subunit C: frdC (NCTC13334_00173); succinate dehydrogenase subunit D: frdD (NCTC13334_00174).
- Acetaldehyde <=> Acetyl-CoA. Acetaldehyde + CoA + NAD+ <=> Acetyl-CoA + NADH + H+ (R00228, EC 1.2.1.10). Catalysed by acetaldehyde dehydrogenase / alcohol dehydrogenase: adhE (NCTC13334_01264).
- Ethanol <=> Acetaldehyde. Ethanol + NAD+ <=> Acetaldehyde + NADH + H+ (R00754, EC 1.1.1.1). Catalysed by acetaldehyde dehydrogenase / alcohol dehydrogenase: adhE.
- (R)-S-Lactoylglutathione => (R)-Lactate. (R)-S-Lactoylglutathione + H2O <=> Glutathione + (R)-Lactate (R01736, EC 3.1.2.6). Catalysed by hydroxyacylglutathione hydrolase: NCTC13334_01751, gloB (NCTC13334_01941).
- (R)-S-Lactoylglutathione <=> Methylglyoxal. (R)-S-Lactoylglutathione <=> Glutathione + Methylglyoxal (R02530, EC 4.4.1.5). Catalysed by lactoylglutathione lyase: gloA (NCTC13334_01062).

[Modules complete in this genome]
- Phosphate acetyltransferase-acetate kinase pathway, acetyl-CoA => acetate (M00579)
- CAM (Crassulacean acid metabolism), dark (M00168)
- Pyruvate oxidation, pyruvate => acetyl-CoA (M00307)
